One subsystem of Aeromonas_bestiarum_S14_bc14_testmultiplegenomes (TheMEMOLab/SalmonMicrobialGenomeAtlas_SMGA), a genome-scale metabolic model of Aeromonas bestiarum: 22 reactions and 42 genes.

reaction | equation | compartment | EC | gene rule | PMID
aldehyde dehydrogenase (aminoacetaldehyde, nad[c]) | Aminoacetaldehyde + Water + Nicotinamide adenine dinucleotide <=> Glycine + 2 proton + Nicotinamide adenine dinucleotide - reduced | cytosol | - | Aeromonas_bestiarum_S14_bc14__testmultiplegenomes.RAST.CDS.1832 or Aeromonas_bestiarum_S14_bc14__testmultiplegenomes.RAST.CDS.735 or Aeromonas_bestiarum_S14_bc14__testmultiplegenomes.RAST.CDS.2161 | -
acetaldehyde dehydrogenase (acetylating) | Acetaldehyde + Coenzyme A + Nicotinamide adenine dinucleotide <=> Acetyl-CoA + proton + Nicotinamide adenine dinucleotide - reduced | cytosol | 1.2.1.10 | (Aeromonas_bestiarum_S14_bc14__testmultiplegenomes.RAST.CDS.3276 or Aeromonas_bestiarum_S14_bc14__testmultiplegenomes.RAST.CDS.2107) or Aeromonas_bestiarum_S14_bc14__testmultiplegenomes.RAST.CDS.3276 | -
Acetyl-CoA:carbon-dioxide ligase (ADP-forming) | Acetyl-CoA + Carboxybiotin-carboxyl-carrier protein => Holocarboxylase (biotin covalent bound to Lys residue of apoC) + Malonyl-CoA | cytosol | - | Aeromonas_bestiarum_S14_bc14__testmultiplegenomes.RAST.CDS.1775 and Aeromonas_bestiarum_S14_bc14__testmultiplegenomes.RAST.CDS.3338 | -
Pyruvate-flavodoxin oxidoreductase (EC 1.2.7.-) | Acetyl-CoA + Carbon dioxide + Reduced ferredoxin <=> Coenzyme A + Oxidized ferredoxin + proton + Pyruvate | cytosol | - | Aeromonas_bestiarum_S14_bc14__testmultiplegenomes.RAST.CDS.2146 or Aeromonas_bestiarum_S14_bc14__testmultiplegenomes.RAST.CDS.3903 | -
2-aceto-2-hydroxybutanoate synthase | 2-Oxobutanoate + proton + Pyruvate => (S)-2-Aceto-2-hydroxybutanoate + Carbon dioxide | cytosol | 2.2.1.6 | Aeromonas_bestiarum_S14_bc14__testmultiplegenomes.RAST.CDS.1704 or (Aeromonas_bestiarum_S14_bc14__testmultiplegenomes.RAST.CDS.425 or Aeromonas_bestiarum_S14_bc14__testmultiplegenomes.RAST.CDS.1422) or (Aeromonas_bestiarum_S14_bc14__testmultiplegenomes.RAST.CDS.424 or Aeromonas_bestiarum_S14_bc14__testmultiplegenomes.RAST.CDS.1424) | -
D-Lactate Dehydrogenase | D-lactate + Nicotinamide adenine dinucleotide <=> proton + Nicotinamide adenine dinucleotide - reduced + Pyruvate | cytosol | 1.1.1.28 | Aeromonas_bestiarum_S14_bc14__testmultiplegenomes.RAST.CDS.399 | -
pyruvate dehydrogenase | Coenzyme A + Nicotinamide adenine dinucleotide + Pyruvate => Acetyl-CoA + Carbon dioxide + Nicotinamide adenine dinucleotide - reduced | cytosol | 1.2.1, 1.2.1.51, 1.2.4.1 | (Aeromonas_bestiarum_S14_bc14__testmultiplegenomes.RAST.CDS.1579 or Aeromonas_bestiarum_S14_bc14__testmultiplegenomes.RAST.CDS.71) or Aeromonas_bestiarum_S14_bc14__testmultiplegenomes.RAST.CDS.73 or Aeromonas_bestiarum_S14_bc14__testmultiplegenomes.RAST.CDS.71 or Aeromonas_bestiarum_S14_bc14__testmultiplegenomes.RAST.CDS.72 | -
phosphotransacetylase | Acetyl-CoA + hydrogenphosphate <=> Acetyl phosphate + Coenzyme A | cytosol | 2.3.1.8 | Aeromonas_bestiarum_S14_bc14__testmultiplegenomes.RAST.CDS.1425 | -
acetate kinase | Acetate + ATP <=> Acetyl phosphate + ADP | cytosol | 2.7.2.1, 2.7.2.15 | Aeromonas_bestiarum_S14_bc14__testmultiplegenomes.RAST.CDS.1426 or Aeromonas_bestiarum_S14_bc14__testmultiplegenomes.RAST.CDS.4339 | -
acylphosphatase (2) | Acetyl phosphate + Water => Acetate + proton + hydrogenphosphate | cytosol | 3.6.1.7 | Aeromonas_bestiarum_S14_bc14__testmultiplegenomes.RAST.CDS.2540 or Aeromonas_bestiarum_S14_bc14__testmultiplegenomes.RAST.CDS.2817 | -
pyruvate formate lyase | Coenzyme A + Pyruvate => Acetyl-CoA + Formate | cytosol | 2.3.1.54 | Aeromonas_bestiarum_S14_bc14__testmultiplegenomes.RAST.CDS.3088 or Aeromonas_bestiarum_S14_bc14__testmultiplegenomes.RAST.CDS.3585 | -
Formate-hydrogen lyase | Formate + proton => Carbon dioxide + Hydrogen | cytosol | - | Aeromonas_bestiarum_S14_bc14__testmultiplegenomes.RAST.CDS.2548 or Aeromonas_bestiarum_S14_bc14__testmultiplegenomes.RAST.CDS.2546 or Aeromonas_bestiarum_S14_bc14__testmultiplegenomes.RAST.CDS.2547 or Aeromonas_bestiarum_S14_bc14__testmultiplegenomes.RAST.CDS.2545 | -
alcohol dehydrogenase (glycerol) | D-Glyceraldehyde + proton + Nicotinamide adenine dinucleotide - reduced <=> Glycerol + Nicotinamide adenine dinucleotide | cytosol | 1.1.1.21, 1.1.1.72 | Aeromonas_bestiarum_S14_bc14__testmultiplegenomes.RAST.CDS.2107 or Aeromonas_bestiarum_S14_bc14__testmultiplegenomes.RAST.CDS.3276 | -
alcohol dehydrogenase Propanal | proton + Nicotinamide adenine dinucleotide - reduced + Propanal <=> Nicotinamide adenine dinucleotide + 1-Propanol | cytosol | - | Aeromonas_bestiarum_S14_bc14__testmultiplegenomes.RAST.CDS.3276 or Aeromonas_bestiarum_S14_bc14__testmultiplegenomes.RAST.CDS.2107 | -
Malic Enzyme (NADP) | L-malate + Nicotinamide adenine dinucleotide phosphate => Carbon dioxide + Nicotinamide adenine dinucleotide phosphate - reduced + Pyruvate | cytosol | 1.1.1.40 | Aeromonas_bestiarum_S14_bc14__testmultiplegenomes.RAST.CDS.412 | -
phosphoenolpyruvate carboxylase, reversible | proton + Oxaloacetate + hydrogenphosphate <=> Carbon dioxide + Water + Phosphoenolpyruvate | cytosol | - | Aeromonas_bestiarum_S14_bc14__testmultiplegenomes.RAST.CDS.1114 | -
Dihydroxyacetone phosphotransferase | glycerone + Phosphoenolpyruvate => Dihydroxyacetone phosphate + Pyruvate | cytosol | 2.7.1.121 | Aeromonas_bestiarum_S14_bc14__testmultiplegenomes.RAST.CDS.3769 or Aeromonas_bestiarum_S14_bc14__testmultiplegenomes.RAST.CDS.264 or Aeromonas_bestiarum_S14_bc14__testmultiplegenomes.RAST.CDS.264 or Aeromonas_bestiarum_S14_bc14__testmultiplegenomes.RAST.CDS.265 or Aeromonas_bestiarum_S14_bc14__testmultiplegenomes.RAST.CDS.264 or Aeromonas_bestiarum_S14_bc14__testmultiplegenomes.RAST.CDS.266 or Aeromonas_bestiarum_S14_bc14__testmultiplegenomes.RAST.CDS.264 | -
Methylglyoxal Synthase | Dihydroxyacetone phosphate => methylglyoxal + hydrogenphosphate | cytosol | 4.2.3.3 | Aeromonas_bestiarum_S14_bc14__testmultiplegenomes.RAST.CDS.4568 | -
Aldose Reductase (Methylglyoxal) | proton + methylglyoxal + Nicotinamide adenine dinucleotide phosphate - reduced => hydroxyacetone + Nicotinamide adenine dinucleotide phosphate | cytosol | 1.1.1, 1.1.1.- | Aeromonas_bestiarum_S14_bc14__testmultiplegenomes.RAST.CDS.329 or Aeromonas_bestiarum_S14_bc14__testmultiplegenomes.RAST.CDS.1006 | -
Lactoylglutathione Lyase | Reduced glutathione + methylglyoxal => (R)-S-lactoylglutathionate(1-) | cytosol | 4.4.1.5 | Aeromonas_bestiarum_S14_bc14__testmultiplegenomes.RAST.CDS.3299 or Aeromonas_bestiarum_S14_bc14__testmultiplegenomes.RAST.CDS.1304 | -
Hydroxyacylglutathione Hydrolase | Water + (R)-S-lactoylglutathionate(1-) => Reduced glutathione + proton + D-lactate | cytosol | 3.1.2.6 | Aeromonas_bestiarum_S14_bc14__testmultiplegenomes.RAST.CDS.2219 | -
D-lactate dehydrogenase | D-lactate + Ubiquinone-8 => Pyruvate + Ubiquinol-8 | cytosol | - | Aeromonas_bestiarum_S14_bc14__testmultiplegenomes.RAST.CDS.399 | -

Subsystem: Pyruvate metabolism